# Pertussis - Equus asinus (ass)
KEGG pathway eai05133
Organism: Equus asinus (ass) (Eukaryotes > Animals > Mammals > Perissodactyla)
Derived from the reference map by orthology, which does not show that the pathway is active here.
Class: Human Diseases > Infectious disease: bacterial

## Interactions and regulation (reference wiring, genes placed by orthology)
  ATP is linked to RHOA (relation type not given).
  RHOA indirectly activates CFL2/CFL1.
  Potassium cation is linked to the complex of CASP1 + NLRP3 + LOC106831881 (relation type not given).
  The complex of CASP1 + NLRP3 + LOC106831881 activates LOC106838557/LOC123286234/LOC123286693.
  3',5'-Cyclic AMP is linked to MAPK14 group (MAPK14, MAPK13, MAPK12, MAPK11) and MAPK3/MAPK1 (relation type not given).
  MAPK14 group activates FOS/JUN by phosphorylation.
  MAPK3/MAPK1 activates FOS/JUN by phosphorylation.
  SERPING1 inhibits the complex of C1R + C1S + C1QA/C1QB/C1QC.
  The complex of C1R + C1S + C1QA/C1QB/C1QC activates the complex of C4A + C2.
  The complex of C4A + C2 indirectly activates LOC106827903/LOC106832730 and C5.
  C4BPB inhibits C4A.
  IRF1 induces expression of IL12A/IL12B.
  IRF8 induces expression of IL12A/IL12B.
  TLR4 activates the complex of MYD88 + TIRAP/106825588 [TIRAP] and TICAM2.
  TLR4 indirectly activates MAPK3/MAPK1 and GNAI3/GNAI2/GNAI1 by phosphorylation.
  TICAM2 activates TICAM1.
  TICAM1 indirectly activates IRF3.
  GNAI3/GNAI2/GNAI1 indirectly activates MAPK14 group, MAPK8/MAPK10/MAPK9 and MAPK3/MAPK1 by phosphorylation.
  MAPK8/MAPK10/MAPK9 activates FOS/JUN by phosphorylation.
  MYD88 activates the complex of IRAK1 + IRAK4.
  The complex of IRAK1 + IRAK4 activates TRAF6.
  TRAF6 indirectly activates MAPK14 group and MAPK8/MAPK10/MAPK9 by phosphorylation.
  TRAF6 indirectly activates NFKB1/RELA.
  NOD1 indirectly activates IL1A group (IL1A, LOC106838557, LOC123286234, LOC123286693).
  IL1A group indirectly activates NOS2.

## Genes
  C1R (106847307): complement C1r subcomponent [K01330; EC 3.4.21.41]
  C1S (106847309): complement C1s subcomponent [K01331; EC 3.4.21.42]
  C2 (106831000): complement C2 [K01332; EC 3.4.21.43]
  CASP1 (106837656): caspase-1 isoform X2 [K01370; EC 3.4.22.36]
  CALM1 (106825365): calmodulin-1 [K02183]
  CALM2 (106826025): calmodulin-2 [K02183]
  CALML5 (106833785): calmodulin-like protein 5 [K02183]
  CALML3 (106833786): calmodulin-like protein 3 [K02183]
  CALM3 (106845168): calmodulin-3 [K02183]
  CALML6 (106845190): LOW QUALITY PROTEIN: calmodulin-like protein 6 [K02183]
  CALML4 (106847177): calmodulin-like protein 4 isoform X2 [K02183]
  CASP3 (106830081): caspase-3 isoform X1 [K02187; EC 3.4.22.56]
  NFKB1 (106825951): nuclear factor NF-kappa-B p105 subunit isoform X1 [K02580]
  TNF (106825034): tumor necrosis factor isoform X1 [K03156]
  TRAF6 (106837480): TNF receptor-associated factor 6 [K03175; EC 2.3.2.27]
  C1QA (106839999): complement C1q subcomponent subunit A [K03986]
  C1QB (106839997): complement C1q subcomponent subunit B [K03987]
  C1QC (106839998): complement C1q subcomponent subunit C [K03988]
  C4A (106831006): complement C4-A-like [K03989]
  LOC106827903 (106827903): complement C3-like [K03990]
  LOC106832730 (106832730): complement C3 [K03990]
  C5 (106824223): complement C5 isoform X1 [K03994]
  SERPING1 (106822571): plasma protease C1 inhibitor [K04001]
  C4BPB (106823190): complement component 4 binding protein beta [K04003]
  MAPK3 (106845632): mitogen-activated protein kinase 3 [K04371; EC 2.7.11.24]
  MAPK1 (106848262): mitogen-activated protein kinase 1 [K04371; EC 2.7.11.24]
  FOS (106827712): proto-oncogene c-Fos [K04379]
  IL1A (106838556): interleukin-1 alpha [K04383]
  CD14 (106823774): monocyte differentiation antigen CD14 [K04391]
  CASP7 (106848104): caspase-7 isoform X1 [K04397; EC 3.4.22.60]
  MAPK8 (106831384): mitogen-activated protein kinase 8 isoform X1 [K04440; EC 2.7.11.24]
  MAPK10 (106839421): mitogen-activated protein kinase 10 isoform X2 [K04440; EC 2.7.11.24]
  MAPK9 (106843729): mitogen-activated protein kinase 9 isoform X1 [K04440; EC 2.7.11.24]
  MAPK14 (106824547): mitogen-activated protein kinase 14 isoform X1 [K04441; EC 2.7.11.24]
  MAPK13 (106824582): mitogen-activated protein kinase 13 isoform X1 [K04441; EC 2.7.11.24]
  MAPK12 (106846005): mitogen-activated protein kinase 12 isoform X1 [K04441; EC 2.7.11.24]
  MAPK11 (106846006): mitogen-activated protein kinase 11 isoform X1 [K04441; EC 2.7.11.24]
  JUN (106833477): LOW QUALITY PROTEIN: transcription factor AP-1 [K04448]
  RHOA (106830690): transforming protein RhoA [K04513]
  LOC106838557 (106838557): interleukin 1 beta [K04519]
  LOC123286234 (123286234): interleukin 1 beta [K04519]
  LOC123286693 (123286693): interleukin 1 beta [K04519]
  GNAI3 (106827362): guanine nucleotide-binding protein G(i) subunit alpha-3 [K04630]
  GNAI2 (106830727): guanine nucleotide-binding protein G(i) subunit alpha-2 isoform X2 [K04630]
  GNAI1 (106833450): guanine nucleotide-binding protein G(i) subunit alpha-1 isoform X1 [K04630]
  MYD88 (106834265): myeloid differentiation primary response protein MyD88 isoform X1 [K04729]
  IRAK1 (106825607): interleukin-1 receptor-associated kinase 1 isoform X1 [K04730; EC 2.7.11.1]
  IRAK4 (106828056): interleukin-1 receptor-associated kinase 4 isoform X1 [K04733; EC 2.7.11.1]
  RELA (106833569): transcription factor p65 isoform X1 [K04735]
  LY96 (106839182): lymphocyte antigen 96 [K05400]
  106825588: toll-interleukin 1 receptor (TIR) domain-containing adaptor protein [K05403]
  TIRAP (106834020): toll-interleukin 1 receptor (TIR) domain-containing adaptor protein [K05403]
  IL6 (106824372): interleukin-6 [K05405]
  IL12A (106824114): interleukin-12 subunit alpha [K05406]
  TICAM2 (106831473): TRIF-related adaptor molecule [K05409]
  IRF3 (106824161): interferon regulatory factor 3 isoform X3 [K05411]
  IL12B (106832166): interleukin-12 subunit beta [K05425]
  IL23A (106832958): interleukin 23 subunit alpha [K05426]
  IL10 (106823331): interleukin 10 [K05443]
  CXCL6 (106829703): C-X-C motif chemokine 5/6 [K05506]
  ITGB1 (106836617): integrin beta-1 isoform X1 [K05719]
  CFL2 (106827105): cofilin-2 isoform X2 [K05765]
  CFL1 (106833560): cofilin-1 [K05765]
  TICAM1 (106832333): LOW QUALITY PROTEIN: TIR domain-containing adapter molecule 1 [K05842]
  ITGAM (106831877): LOW QUALITY PROTEIN: integrin alpha-M [K06461]
  106827902: LOW QUALITY PROTEIN: integrin beta-2-like [K06464]
  106842975: integrin beta-2 [K06464]
  123278215: integrin beta-2-like isoform X1 [K06464]
  ITGA5 (106828260): integrin alpha-5 [K06484]
  NOD1 (106831059): nucleotide-binding oligomerization domain-containing protein 1 isoform X1 [K08727]
  IRF1 (106841018): interferon regulatory factor 1 isoform X2 [K09444]
  CXCL8 (106835113): interleukin-8 [K10030]
  LOC106839384 (106839384): pulmonary surfactant-associated protein A [K10067]
  IRF8 (106828965): interferon regulatory factor 8 [K10155]
  TLR4 (106824214): toll-like receptor 4 isoform X1 [K10160]
  LOC106831881 (106831881): apoptosis-associated speck-like protein containing a CARD [K12799]
  NLRP3 (106821825): NACHT, LRR and PYD domains-containing protein 3 [K12800]
  NOS2 (106844596): LOW QUALITY PROTEIN: nitric oxide synthase, inducible [K13241; EC 1.14.13.39]
